# Nucleotide metabolism > pyrimidines > de novo biosynthesis

Organism: Elaeis guineensis
Source: MapMan bin assignment (PLAZA 5.0)

Nucleotide metabolism > pyrimidines > de novo biosynthesis > carbamoyl phosphate synthetase heterodimer (3):
p5.00_sc00017_p0251 p5.00_sc00018_p0160 p5.00_sc00018_p0161

Nucleotide metabolism > pyrimidines > de novo biosynthesis > aspartate transcarbamoylase (2):
p5.00_sc00020_p0059, p5.00_sc00042_p0058

Nucleotide metabolism > pyrimidines > de novo biosynthesis > dihydroorotase (1):
p5.00_sc00310_p0002

Nucleotide metabolism > pyrimidines > de novo biosynthesis > dihydroorotate dehydrogenase (1):
- p5.00_sc00017_p0097

Nucleotide metabolism > pyrimidines > de novo biosynthesis > UMP synthase (2):
- p5.00_sc00032_p0066
- p5.00_sc00315_p0001

Nucleotide metabolism > pyrimidines > de novo biosynthesis > CTP synthetase (5):
- p5.00_sc00050_p0039
- p5.00_sc00001_p0290
- p5.00_sc00018_p0107
- p5.00_sc00009_p0086
- p5.00_sc00126_p0018

Identifier: 6.2.1
Parent bin: Nucleotide metabolism > pyrimidines
Child terms with annotated genes: Nucleotide metabolism > pyrimidines > de novo biosynthesis > carbamoyl phosphate synthetase heterodimer (3); Nucleotide metabolism > pyrimidines > de novo biosynthesis > aspartate transcarbamoylase (2); Nucleotide metabolism > pyrimidines > de novo biosynthesis > dihydroorotase (1); Nucleotide metabolism > pyrimidines > de novo biosynthesis > dihydroorotate dehydrogenase (1); Nucleotide metabolism > pyrimidines > de novo biosynthesis > UMP synthase (2); Nucleotide metabolism > pyrimidines > de novo biosynthesis > CTP synthetase (5)
